Regulon: LOC107762099 targets
Species: Nicotiana tabacum
Database: PlantRegMap

Genes with the motif in their promoter (1180):
LOC107758921 LOC107758942 LOC107758961 LOC107759124 LOC107759175 LOC107759203 LOC107759524 LOC107759587 LOC107759629 LOC107759655 LOC107759792 LOC107759870 LOC107759943 LOC107760116 LOC107760130 LOC107760148 LOC107760221 LOC107760224 LOC107760256 LOC107760324 LOC107760340 LOC107760368 LOC107760434 LOC107760499 LOC107760639
LOC107760832 LOC107760938 LOC107761080 LOC107761084 LOC107761224 LOC107761247 LOC107761340 LOC107761372 LOC107761468 LOC107761573 LOC107761626 LOC107761692 LOC107761778 LOC107761794 LOC107761876 LOC107761918 LOC107761987 LOC107762014 LOC107762125 LOC107762139 LOC107762171 LOC107762242 LOC107762417 LOC107762577 LOC107762608
LOC107762696 LOC107762723 LOC107762761 LOC107762854 LOC107762869 LOC107762875 LOC107762876 LOC107762988 LOC107763073 LOC107763204 LOC107763287 LOC107763383 LOC107763475 LOC107763541 LOC107763665 LOC107763940 LOC107763961 LOC107764045 LOC107764084 LOC107764097 LOC107764405 LOC107764433 LOC107764477 LOC107764586 LOC107764642
LOC107764646 LOC107764647 LOC107764697 LOC107764701 LOC107764704 LOC107764796 LOC107764802 LOC107764909 LOC107765074 LOC107765096 LOC107765099 LOC107765217 LOC107765229 LOC107765283 LOC107765314 LOC107765378 LOC107765393 LOC107765428 LOC107765475 LOC107765620 LOC107765683 LOC107765770 LOC107765845 LOC107765909 LOC107765962
LOC107765971 LOC107766044 LOC107766053 LOC107766060 LOC107766138 LOC107766173 LOC107766193 LOC107766325 LOC107766392 LOC107766448 LOC107766511 LOC107766514 LOC107766600 LOC107766776 LOC107766794 LOC107766942 LOC107767010 LOC107767110 LOC107767111 LOC107767116 LOC107767124 LOC107767258 LOC107767421 LOC107767452 LOC107767546
LOC107767864 LOC107767885 LOC107768024 LOC107768141 LOC107768183 LOC107768313 LOC107768379 LOC107768409 LOC107768410 LOC107768411 LOC107768436 LOC107768495 LOC107768531 LOC107768646 LOC107768676 LOC107768701 LOC107768915 LOC107768930 LOC107768977 LOC107768998 LOC107769040 LOC107769135 LOC107769181 LOC107769274 LOC107769354
LOC107769544 LOC107769671 LOC107769730 LOC107769786 LOC107769890 LOC107769896 LOC107769901 LOC107769922 LOC107769936 LOC107769973 LOC107770004 LOC107770014 LOC107770107 LOC107770196 LOC107770207 LOC107770208 LOC107770372 LOC107770519 LOC107770521 LOC107770527 LOC107770614 LOC107770623 LOC107770659 LOC107770760 LOC107770765
LOC107770877 LOC107770895 LOC107770914 LOC107770931 LOC107771033 LOC107771059 LOC107771067 LOC107771082 LOC107771084 LOC107771164 LOC107771167 LOC107771184 LOC107771288 LOC107771338 LOC107771397 LOC107771430 LOC107771431 LOC107771605 LOC107771786 LOC107771880 LOC107771911 LOC107771968 LOC107772083 LOC107772106 LOC107772113
LOC107772201 LOC107772331 LOC107772344 LOC107772399 LOC107772481 LOC107772508 LOC107772515 LOC107772583 LOC107772609 LOC107772633 LOC107772872 LOC107773039 LOC107773293 LOC107773300 LOC107773303 LOC107773377 LOC107773510 LOC107773573 LOC107773619 LOC107773863 LOC107774041 LOC107774073 LOC107774181 LOC107774182 LOC107774244
LOC107774281 LOC107774346 LOC107774361 LOC107774550 LOC107774743 LOC107774848 LOC107774909 LOC107774992 LOC107775035 LOC107775043 LOC107775141 LOC107775368 LOC107775377 LOC107775383 LOC107775554 LOC107775570 LOC107775615 LOC107775620 LOC107775768 LOC107775804 LOC107775864 LOC107775881 LOC107775968 LOC107776122 LOC107776205
LOC107776270 LOC107776391 LOC107776489 LOC107776624 LOC107776750 LOC107776886 LOC107777002 LOC107777257 LOC107777312 LOC107777371 LOC107777406 LOC107777424 LOC107777489 LOC107777569 LOC107777731 LOC107777759 LOC107777896 LOC107778005 LOC107778071 LOC107778081 LOC107778211 LOC107778268 LOC107778318 LOC107778353 LOC107778354
LOC107778364 LOC107778390 LOC107778511 LOC107778515 LOC107778573 LOC107778635 LOC107778808 LOC107778830 LOC107778858 LOC107778862 LOC107779252 LOC107779262 LOC107779306 LOC107779335 LOC107779368 LOC107779384 LOC107779417 LOC107779445 LOC107779469 LOC107779653 LOC107779715 LOC107779805 LOC107780001 LOC107780046 LOC107780127
LOC107780156 LOC107780424 LOC107780567 LOC107780682 LOC107780744 LOC107780876 LOC107780888 LOC107780933 LOC107780956 LOC107781032 LOC107781201 LOC107781210 LOC107781244 LOC107781272 LOC107781345 LOC107781424 LOC107781456 LOC107781498 LOC107781574 LOC107781613 LOC107781617 LOC107781703 LOC107781711 LOC107781822 LOC107781831
LOC107782023 LOC107782051 LOC107782124 LOC107782176 LOC107782262 LOC107782301 LOC107782328 LOC107782372 LOC107782382 LOC107782393 LOC107782741 LOC107782768 LOC107782802 LOC107782805 LOC107782840 LOC107782844 LOC107782854 LOC107782866 LOC107782879 LOC107782931 LOC107782963 LOC107783014 LOC107783118 LOC107783166 LOC107783278
LOC107783283 LOC107783374 LOC107783446 LOC107783483 LOC107783726 LOC107783797 LOC107783839 LOC107783843 LOC107783872 LOC107783949 LOC107783985 LOC107784049 LOC107784082 LOC107784100 LOC107784190 LOC107784404 LOC107784501 LOC107784506 LOC107784533 LOC107784557 LOC107784788 LOC107784836 LOC107784861 LOC107784876 LOC107784975
LOC107785134 LOC107785139 LOC107785189 LOC107785254 LOC107785352 LOC107785371 LOC107785374 LOC107785555 LOC107785587 LOC107785635 LOC107785657 LOC107785716 LOC107785774 LOC107785797 LOC107785844 LOC107785861 LOC107785871 LOC107785874 LOC107785913 LOC107785914 LOC107785954 LOC107785989 LOC107786058 LOC107786084 LOC107786135
LOC107786149 LOC107786186 LOC107786294 LOC107786303 LOC107786372 LOC107786491 LOC107786543 LOC107786632 LOC107786647 LOC107786763 LOC107786825 LOC107786826 LOC107786983 LOC107787062 LOC107787099 LOC107787190 LOC107787216 LOC107787281 LOC107787288 LOC107787404 LOC107787439 LOC107787554 LOC107787965 LOC107787980 LOC107788089
LOC107788179 LOC107788230 LOC107788239 LOC107788298 LOC107788388 LOC107788389 LOC107788452 LOC107788585 LOC107788746 LOC107788774 LOC107788794 LOC107788855 LOC107788882 LOC107788897 LOC107788959 LOC107788961 LOC107788981 LOC107788991 LOC107789034 LOC107789100 LOC107789128 LOC107789214 LOC107789215 LOC107789257 LOC107789317
LOC107789363 LOC107789400 LOC107789540 LOC107789564 LOC107789581 LOC107789596 LOC107789617 LOC107789623 LOC107789643 LOC107789739 LOC107789772 LOC107789773 LOC107789785 LOC107789797 LOC107789839 LOC107789949 LOC107790012 LOC107790092 LOC107790147 LOC107790250 LOC107790308 LOC107790320 LOC107790330 LOC107790343 LOC107790467
LOC107790530 LOC107790536 LOC107790551 LOC107790633 LOC107790644 LOC107790701 LOC107790778 LOC107790814 LOC107790869 LOC107790964 LOC107790998 LOC107791057 LOC107791138 LOC107791165 LOC107791220 LOC107791260 LOC107791353 LOC107791363 LOC107791747 LOC107791748 LOC107791780 LOC107791811 LOC107791919 LOC107791952 LOC107792009
LOC107792203 LOC107792214 LOC107792406 LOC107792516 LOC107792755 LOC107792760 LOC107792801 LOC107792813 LOC107792968 LOC107792971 LOC107792976 LOC107792979 LOC107793171 LOC107793175 LOC107793198 LOC107793232 LOC107793266 LOC107793313 LOC107793392 LOC107793408 LOC107793442 LOC107793513 LOC107793534 LOC107793549 LOC107793590
LOC107793682 LOC107793725 LOC107793733 LOC107793897 LOC107793959 LOC107794042 LOC107794104 LOC107794317 LOC107794421 LOC107794425 LOC107794447 LOC107794463 LOC107794507 LOC107794564 LOC107794596 LOC107794695 LOC107794742 LOC107794769 LOC107794781 LOC107794789 LOC107794842 LOC107794895 LOC107794917 LOC107794990 LOC107794991
LOC107795065 LOC107795098 LOC107795139 LOC107795224 LOC107795288 LOC107795513 LOC107795560 LOC107795638 LOC107795642 LOC107795647 LOC107795701 LOC107795713 LOC107795735 LOC107795779 LOC107795830 LOC107795920 LOC107795937 LOC107795976 LOC107796041 LOC107796142 LOC107796226 LOC107796301 LOC107796398 LOC107796408 LOC107796597
LOC107796605 LOC107796737 LOC107796846 LOC107796934 LOC107796987 LOC107796998 LOC107797087 LOC107797098 LOC107797118 LOC107797184 LOC107797233 LOC107797315 LOC107797459 LOC107797486 LOC107797553 LOC107797561 LOC107797612 LOC107797659 LOC107797752 LOC107797757 LOC107797781 LOC107797810 LOC107797915 LOC107797969 LOC107797986
LOC107798109 LOC107798132 LOC107798181 LOC107798380 LOC107798386 LOC107798556 LOC107798589 LOC107798615 LOC107798686 LOC107798780 LOC107798880 LOC107799006 LOC107799375 LOC107799445 LOC107799483 LOC107799516 LOC107799593 LOC107799603 LOC107799648 LOC107799831 LOC107799849 LOC107799869 LOC107799881 LOC107799905 LOC107799939
LOC107800105 LOC107800106 LOC107800153 LOC107800211 LOC107800330 LOC107800352 LOC107800432 LOC107800523 LOC107800568 LOC107800623 LOC107800682 LOC107800738 LOC107800745 LOC107800806 LOC107800979 LOC107800996 LOC107801079 LOC107801140 LOC107801215 LOC107801282 LOC107801537 LOC107801772 LOC107801802 LOC107801810 LOC107801931
LOC107802075 LOC107802377 LOC107802426 LOC107802432 LOC107802445 LOC107802500 LOC107802586 LOC107802599 LOC107802723 LOC107802773 LOC107802829 LOC107802858 LOC107802869 LOC107802960 LOC107803065 LOC107803096 LOC107803136 LOC107803241 LOC107803262 LOC107803269 LOC107803304 LOC107803320 LOC107803423 LOC107803427 LOC107803441
LOC107803648 LOC107803740 LOC107803830 LOC107803852 LOC107803874 LOC107803896 LOC107804031 LOC107804117 LOC107804177 LOC107804428 LOC107804547 LOC107804558 LOC107804609 LOC107804874 LOC107804935 LOC107804975 LOC107804979 LOC107804985 LOC107805027 LOC107805035 LOC107805061 LOC107805119 LOC107805253 LOC107805273 LOC107805316
LOC107805420 LOC107805523 LOC107805584 LOC107805634 LOC107805646 LOC107805714 LOC107805744 LOC107805848 LOC107805888 LOC107805893 LOC107805938 LOC107805999 LOC107806026 LOC107806072 LOC107806091 LOC107806109 LOC107806130 LOC107806132 LOC107806136 LOC107806263 LOC107806289 LOC107806328 LOC107806335 LOC107806387 LOC107806391
LOC107806404 LOC107806531 LOC107806684 LOC107806811 LOC107806833 LOC107806919 LOC107806965 LOC107806971 LOC107807067 LOC107807135 LOC107807163 LOC107807216 LOC107807259 LOC107807358 LOC107807470 LOC107807502 LOC107807536 LOC107807639 LOC107807664 LOC107807693 LOC107807815 LOC107807819 LOC107807901 LOC107807911 LOC107807944
LOC107808052 LOC107808069 LOC107808113 LOC107808147 LOC107808332 LOC107808393 LOC107808398 LOC107808410 LOC107808418 LOC107808437 LOC107808603 LOC107808788 LOC107808800 LOC107809031 LOC107809139 LOC107809156 LOC107809163 LOC107809423 LOC107809456 LOC107809471 LOC107809528 LOC107809613 LOC107809821 LOC107809846 LOC107809861
LOC107809900 LOC107809906 LOC107810049 LOC107810123 LOC107810190 LOC107810302 LOC107810371 LOC107810489 LOC107810495 LOC107810577 LOC107810680 LOC107810730 LOC107810736 LOC107810740 LOC107810796 LOC107810814 LOC107811001 LOC107811017 LOC107811022 LOC107811039 LOC107811042 LOC107811084 LOC107811230 LOC107811257 LOC107811359
LOC107811361 LOC107811368 LOC107811383 LOC107811418 LOC107811555 LOC107811573 LOC107811614 LOC107811616 LOC107811640 LOC107811660 LOC107811791 LOC107811808 LOC107811872 LOC107811902 LOC107811958 LOC107812040 LOC107812103 LOC107812146 LOC107812196 LOC107812264 LOC107812375 LOC107812382 LOC107812416 LOC107812431 LOC107812485
LOC107812493 LOC107812521 LOC107812555 LOC107812644 LOC107812686 LOC107812886 LOC107813094 LOC107813179 LOC107813201 LOC107813348 LOC107813389 LOC107813412 LOC107813416 LOC107813608 LOC107813630 LOC107813751 LOC107813782 LOC107813840 LOC107813920 LOC107813958 LOC107814054 LOC107814083 LOC107814193 LOC107814269 LOC107814345
LOC107814424 LOC107814493 LOC107814523 LOC107814544 LOC107814614 LOC107814622 LOC107814645 LOC107814704 LOC107814714 LOC107814761 LOC107814891 LOC107814938 LOC107814947 LOC107815060 LOC107815125 LOC107815158 LOC107815245 LOC107815297 LOC107815355 LOC107815358 LOC107815447 LOC107815751 LOC107815800 LOC107815828 LOC107815832
LOC107815848 LOC107815916 LOC107815943 LOC107815952 LOC107816192 LOC107816364 LOC107816442 LOC107816598 LOC107816659 LOC107816702 LOC107816744 LOC107816748 LOC107816937 LOC107816968 LOC107816992 LOC107816996 LOC107817016 LOC107817026 LOC107817108 LOC107817123 LOC107817150 LOC107817211 LOC107817507 LOC107817551 LOC107817553
LOC107817574 LOC107817596 LOC107817624 LOC107817662 LOC107817689 LOC107817703 LOC107817711 LOC107817757 LOC107817839 LOC107817892 LOC107817947 LOC107817999 LOC107818030 LOC107818058 LOC107818097 LOC107818100 LOC107818243 LOC107818310 LOC107818340 LOC107818465 LOC107818532 LOC107818596 LOC107818623 LOC107818833 LOC107818838
LOC107819005 LOC107819016 LOC107819068 LOC107819106 LOC107819159 LOC107819174 LOC107819196 LOC107819358 LOC107819375 LOC107819402 LOC107819464 LOC107819611 LOC107819845 LOC107819895 LOC107819906 LOC107819986 LOC107820164 LOC107820193 LOC107820232 LOC107820347 LOC107820365 LOC107820486 LOC107820497 LOC107820617 LOC107820727
LOC107820773 LOC107820777 LOC107820829 LOC107820874 LOC107820914 LOC107820915 LOC107820961 LOC107821072 LOC107821165 LOC107821174 LOC107821311 LOC107821336 LOC107821396 LOC107821488 LOC107821500 LOC107821515 LOC107821540 LOC107821557 LOC107821560 LOC107821599 LOC107821743 LOC107821773 LOC107821859 LOC107821896 LOC107821976
LOC107822001 LOC107822044 LOC107822085 LOC107822127 LOC107822168 LOC107822197 LOC107822205 LOC107822220 LOC107822369 LOC107822373 LOC107822378 LOC107822482 LOC107822609 LOC107822630 LOC107822634 LOC107822738 LOC107822772 LOC107822808 LOC107822828 LOC107822857 LOC107822906 LOC107822981 LOC107823032 LOC107823033 LOC107823035
LOC107823049 LOC107823057 LOC107823366 LOC107823409 LOC107823502 LOC107823626 LOC107823632 LOC107823846 LOC107823873 LOC107823903 LOC107823909 LOC107823959 LOC107824053 LOC107824074 LOC107824149 LOC107824173 LOC107824191 LOC107824257 LOC107824345 LOC107824405 LOC107824462 LOC107824465 LOC107824475 LOC107824526 LOC107824584
LOC107824717 LOC107824732 LOC107824872 LOC107824883 LOC107824910 LOC107825023 LOC107825068 LOC107825142 LOC107825232 LOC107825324 LOC107825376 LOC107825402 LOC107825413 LOC107825428 LOC107825539 LOC107825631 LOC107825681 LOC107825698 LOC107825749 LOC107825981 LOC107826022 LOC107826085 LOC107826123 LOC107826202 LOC107826225
LOC107826262 LOC107826319 LOC107826368 LOC107826423 LOC107826488 LOC107826606 LOC107826698 LOC107826726 LOC107826743 LOC107826771 LOC107826918 LOC107827175 LOC107827188 LOC107827283 LOC107827450 LOC107827545 LOC107827567 LOC107827820 LOC107827821 LOC107827962 LOC107827978 LOC107828004 LOC107828017 LOC107828021 LOC107828037
LOC107828054 LOC107828078 LOC107828233 LOC107828234 LOC107828330 LOC107828343 LOC107828398 LOC107828399 LOC107828412 LOC107828516 LOC107828535 LOC107828601 LOC107828606 LOC107828753 LOC107828795 LOC107828893 LOC107828899 LOC107828915 LOC107829014 LOC107829022 LOC107829054 LOC107829116 LOC107829130 LOC107829167 LOC107829205
LOC107829372 LOC107829404 LOC107829417 LOC107829420 LOC107829460 LOC107829538 LOC107829542 LOC107829549 LOC107829552 LOC107829643 LOC107829809 LOC107829857 LOC107829873 LOC107829890 LOC107829911 LOC107829917 LOC107829990 LOC107829996 LOC107830067 LOC107830086 LOC107830140 LOC107830157 LOC107830267 LOC107830304 LOC107830363
LOC107830398 LOC107830438 LOC107830572 LOC107830678 LOC107830761 LOC107830766 LOC107830834 LOC107830835 LOC107830855 LOC107830884 LOC107830926 LOC107830973 LOC107831040 LOC107831047 LOC107831091 LOC107831105 LOC107831198 LOC107831296 LOC107831364 LOC107831493 LOC107831569 LOC107831573 LOC107831582 LOC107831583 LOC107831619
LOC107831646 LOC107831826 LOC107831833 LOC107831937 LOC107831985 LOC107832056 LOC107832058 LOC107832168 LOC107832275 LOC107832388 LOC107832416 LOC107832561 LOC107832662 LOC107832758 nad7 orf143 orf175 TRNAA-UGC TRNAD-GUC TRNAE-UUC TRNAF-GAA TRNAG-GCC TRNAG-UCC TRNAK-CUU TRNAL-UAG
TRNAQ-UUG TRNAS-AGA TRNAS-GCU TRNAV-AAC trnE(uuc)
